Glyoxylate and dicarboxylate metabolism - Chryseobacterium glaciei
KEGG pathway chh00630
Organism: Chryseobacterium glaciei (Prokaryotes > Bacteria > Bacteroidota > Chryseobacterium)
Derived from the reference map by orthology, which does not show that the pathway is active here.
Class: Metabolism > Carbohydrate metabolism

[Glyoxylate cycle (module M00012, complete in this genome)]
(1) Acetyl-CoA + Oxaloacetate <=> Citrate. Citrate + CoA <=> Acetyl-CoA + H2O + Oxaloacetate (R00351, EC 2.3.3.1). Catalysed by citrate synthase: gltA (A0O34_06645).
(2) Citrate <=> cis-Aconitate. Citrate <=> cis-Aconitate + H2O (R01325, EC 4.2.1.3). Catalysed by aconitate hydratase: A0O34_10655; aconitate hydratase 2 / 2-methylisocitrate dehydratase: A0O34_10660.
(3) cis-Aconitate <=> Isocitrate. Isocitrate <=> cis-Aconitate + H2O (R01900, EC 4.2.1.3). Catalysed by aconitate hydratase: A0O34_10655; aconitate hydratase 2 / 2-methylisocitrate dehydratase: A0O34_10660.
(4) Isocitrate => Glyoxylate. Isocitrate <=> Succinate + Glyoxylate (R00479, EC 4.1.3.1). Catalysed by isocitrate/methylisocitrate lyase: A0O34_13310.
(5) Acetyl-CoA + Glyoxylate <=> (S)-Malate. (S)-Malate + CoA <=> Acetyl-CoA + H2O + Glyoxylate (R00472, EC 2.3.3.9). Catalysed by malate synthase: A0O34_13305.
(6) (S)-Malate <=> Oxaloacetate. (S)-Malate + NAD+ <=> Oxaloacetate + NADH + H+ (R00342, EC 1.1.1.37). Catalysed by malate dehydrogenase: A0O34_14460.

[Propanoyl-CoA metabolism, propanoyl-CoA => succinyl-CoA (module M00741, partly present)]
(1) Propanoyl-CoA => (S)-Methylmalonyl-CoA. Reaction R01859. No gene is listed for this step.
(2) (S)-Methylmalonyl-CoA => (R)-Methylmalonyl-CoA. (R)-Methylmalonyl-CoA <=> (S)-Methylmalonyl-CoA (R02765, EC 5.1.99.1). Catalysed by methylmalonyl-CoA/ethylmalonyl-CoA epimerase: A0O34_05270.
(3) (R)-Methylmalonyl-CoA <=> Succinyl-CoA (R00833, EC 5.4.99.2). Catalysed by methylmalonyl-CoA mutase: A0O34_18660, A0O34_10270.

[Further reactions]
* Acetyl-CoA => Acetoacetyl-CoA. 2 Acetyl-CoA <=> CoA + Acetoacetyl-CoA (R00238, EC 2.3.1.9). Catalysed by acetyl-CoA C-acetyltransferase: A0O34_08200, A0O34_18735, A0O34_00675, A0O34_00685.
* (2S)-Ethylmalonyl-CoA <=> (2R)-Ethylmalonyl-CoA (R09979, EC 5.1.99.1). Catalysed by methylmalonyl-CoA/ethylmalonyl-CoA epimerase: A0O34_05270.
* 2-Phosphoglycolate => Glycolate. 2-Phosphoglycolate + H2O <=> Glycolate + Orthophosphate (R01334, EC 3.1.3.18). Catalysed by phosphoglycolate phosphatase: A0O34_17930.
* Hydrogen peroxide => Oxygen. 2 Hydrogen peroxide <=> Oxygen + 2 H2O (R00009, EC 1.11.1.6). Catalysed by catalase: katE (A0O34_20820), A0O34_10730.
* Glycine => L-Serine. 5,10-Methylenetetrahydrofolate + Glycine + H2O <=> Tetrahydrofolate + L-Serine (R00945, EC 2.1.2.1). Catalysed by glycine hydroxymethyltransferase: glyA (A0O34_13900).
* Hydroxypyruvate => D-Glycerate. D-Glycerate + NAD+ <=> Hydroxypyruvate + NADH + H+ (R01388, EC 1.1.1.26). Catalysed by glyoxylate reductase: A0O34_17095.
* Glycine => Ammonia. Glycine + Tetrahydrofolate + NAD+ <=> 5,10-Methylenetetrahydrofolate + Ammonia + CO2 + NADH + H+ (R01221, EC 1.4.1.27). Catalysed by glycine cleavage system P protein (glycine dehydrogenase): A0O34_17395; dihydrolipoyl dehydrogenase: A0O34_16430, A0O34_00680, A0O34_18200; glycine cleavage system T protein (aminomethyltransferase): A0O34_01550; glycine cleavage system H protein: A0O34_05835.
* Oxalate => Formate. Oxalate <=> Formate + CO2 (R00522, EC 4.1.1.2). Catalysed by oxalate decarboxylase: A0O34_21050.
* Glycolate <=> Glyoxylate. Glycolate + NAD+ <=> Glyoxylate + NADH + H+ (R00717, EC 1.1.1.26). Catalysed by glyoxylate reductase: A0O34_17095.
* L-Glutamate => L-Glutamine. ATP + L-Glutamate + Ammonia <=> ADP + Orthophosphate + L-Glutamine (R00253, EC 6.3.1.2). Catalysed by glutamine synthetase: A0O34_08395.
* Acetate => Acetyl-CoA. ATP + Acetate + CoA <=> AMP + Diphosphate + Acetyl-CoA (R00235, EC 6.2.1.1). Catalysed by acetyl-CoA synthetase: A0O34_00910.
* 4-Hydroxy-2-oxoglutarate <=> Pyruvate + Glyoxylate (R00470, EC 4.1.3.42). Catalysed by 2-dehydro-3-deoxyphosphogluconate aldolase / (4S)-4-hydroxy-2-oxoglutarate aldolase: A0O34_04990.

[Modules complete in this genome]
* Glyoxylate cycle (M00012)
* Glycine cleavage system (M00621)
